# Cell cycle organisation > cytokinesis > cell-plate formation > phragmoplastin (DRP1)

Organism: Anthoceros agrestis
Source: MapMan bin assignment (PLAZA 5.0)

Genes assigned to this bin (1):
- AagrBONN_evm.TU.Sc2ySwM_368.292

Identifier: 13.4.2.6
Parent bin: Cell cycle organisation > cytokinesis > cell-plate formation
